Carbohydrate-active enzymes of one genome, by CAZy family (locus or protein name [GenBank protein]).
Glycoside Hydrolases (GH) in 11 proteins; GlycosylTransferases (GT) in 34 proteins; Carbohydrate Esterases (CE) in 1 proteins; Carbohydrate-Binding Modules (CBM) in 4 proteins

GH3 (1): EP073_10890 [QAR33889.1]
GH23 (3): EP073_07985 [QAR33341.1]; EP073_09500 [QAR33626.1]; EP073_06845 [QAR33126.1]
GH23+CBM50+CBM50+CBM50 (1): EP073_01610 [QAR32139.1]
GH57 (3): EP073_13465 [QAR34373.1]; EP073_13460 [QAR34525.1]; EP073_13440 [QAR34369.1]
GH103 (1): EP073_13485 [QAR34377.1]
GH114 (1): EP073_08040 [QAR33352.1]
GHnc (1): EP073_05705 (fragment) [QAR32917.1]
GT2 (9): EP073_01355 [QAR32095.1]; EP073_00320 [QAR31898.1]; EP073_01405 [QAR32105.1]; EP073_01410 [QAR32106.1]; EP073_00040 [QAR31848.1]; EP073_12495 [QAR34193.1]; EP073_13360 [QAR34523.1]; EP073_01615 [QAR34444.1]; EP073_12460 [QAR34186.1]
GT4 (6): EP073_01690 [QAR32154.1]; EP073_01125 [QAR32051.1]; EP073_02810 [QAR32365.1]; EP073_11955 (fragment) [QAR34091.1]; EP073_05530 [QAR34465.1]; EP073_09190 [QAR33568.1]
GT5 (2): EP073_02060 [QAR32221.1]; EP073_13450 [QAR34371.1]
GT9 (5): EP073_08960 [QAR33525.1]; EP073_13065 (WaaF) [QAR34304.1]; EP073_05935 [QAR32963.1]; EP073_13060 [QAR34303.1]; EP073_09195 [QAR33569.1]
GT19 (1): EP073_02890 (LpxB) [QAR32381.1]
GT26 (1): EP073_12450 [QAR34184.1]
GT28 (1): EP073_11925 (MurG) [QAR34085.1]
GT30 (1): EP073_12560 [QAR34205.1]
GT35 (1): EP073_06650 (GlgP) [QAR33093.1]
GT51 (1): EP073_04640 [QAR32716.1]
GT66 (1): EP073_12975 [QAR34286.1]
GT119 (2): EP073_11920 (FtsW) [QAR34084.1]; EP073_07070 (RodA) [QAR33169.1]
GT121 (1): EP073_10885 [QAR33888.1]
GTnc (2): EP073_12680 [QAR34229.1]; EP073_05900 [QAR32956.1]
CE11 (1): EP073_00585 [QAR31948.1]
CBM48 (1): EP073_10480 [QAR33816.1]
CBM50 (2): EP073_07585 [QAR33267.1]; EP073_11820 [QAR34064.1]

This is Geovibrio thiophilus DSM 11263.